# APLP1
Organism: Pan troglodytes

Receptors in cell-cell communication lists:
- CNTN3: listed by ConnectomeDB2025; inferred from the human pair; PMID 34958801
- CNTN4: listed by ConnectomeDB2025; inferred from the human pair; PMID 34958801
- CNTN5: listed by ConnectomeDB2025; inferred from the human pair; PMID 34958801